Organism: Vigna radiata
Source: PlantRegMap
Method: promoter motif matches that lie in conserved elements or pass the FunTFBS conservation filter

Targets with a functional binding site (FunTFBS) (365):
Vradi0158s00270, Vradi10g05870, Vradi10g07890, Vradi06g08010, Vradi09g03150, Vradi10g05200, Vradi01g02540, Vradi02g08770, Vradi11g08260, Vradi01g03990, Vradi08g05120, Vradi04g09530, Vradi0233s00090, Vradi10g03160, Vradi07g28820, Vradi0070s00340, Vradi07g25760, Vradi10g01060, Vradi10g10680, Vradi11g06150, Vradi02g14010, Vradi0007s00580, Vradi03g08410, Vradi05g21750, Vradi08g08590,
Vradi02g11360, Vradi01g09330, Vradi08g04850, Vradi04g01040, Vradi03g08780, Vradi0195s00010, Vradi01g10980, Vradi05g12860, Vradi10g13340, Vradi02g13750, Vradi02g04990, Vradi07g03140, Vradi10g13190, Vradi06g15390, Vradi07g15190, Vradi0153s00440, Vradi10g05110, Vradi07g09510, Vradi02g01960, Vradi10g02240, Vradi06g02860, Vradi0129s00270, Vradi02g03180, Vradi0227s00050, Vradi01g08830,
Vradi06g04300, Vradi08g00970, Vradi03g03240, Vradi04g00410, Vradi08g15330, Vradi10g03800, Vradi0190s00280, Vradi02g04290, Vradi02g05370, Vradi07g11810, Vradi07g01560, Vradi08g18270, Vradi0007s01660, Vradi0007s02240, Vradi11g02890, Vradi06g15050, Vradi03g00300, Vradi10g08140, Vradi04g03590, Vradi07g24300, Vradi08g08610, Vradi07g22290, Vradi05g12170, Vradi08g14770, Vradi03g04640,
Vradi0381s00020, Vradi02g08510, Vradi01g12360, Vradi08g00720, Vradi07g22080, Vradi04g02030, Vradi11g05760, Vradi0265s00070, Vradi06g08710, Vradi0184s00350, Vradi04g10000, Vradi0147s00010, Vradi09g02210, Vradi06g14270, Vradi03g01760, Vradi07g26740, Vradi07g13910, Vradi06g01340, Vradi08g03690, Vradi06g03240, Vradi05g20290, Vradi08g19300, Vradi03g03120, Vradi0235s00070, Vradi0007s00540,
Vradi04g10540, Vradi02g04410, Vradi01g09130, Vradi08g14400, Vradi07g09020, Vradi06g11510, Vradi03g10200, Vradi02g04580, Vradi06g04680, Vradi0275s00110, Vradi05g10780, Vradi08g21530, Vradi05g21220, Vradi09g02640, Vradi04g02690, Vradi01g09140, Vradi0185s00040, Vradi07g08090, Vradi0158s00480, Vradi0007s02300, Vradi0360s00090, Vradi0122s00030, Vradi02g12110, Vradi07g06860, Vradi11g12270,
Vradi02g07560, Vradi08g02700, Vradi0221s00130, Vradi02g01880, Vradi05g15470, Vradi04g03410, Vradi0100s00040, Vradi09g08530, Vradi07g27410, Vradi05g00790, Vradi07g05470, Vradi06g04420, Vradi11g04640, Vradi0433s00020, Vradi0360s00070, Vradi06g00810, Vradi01g05250, Vradi02g13800, Vradi0258s00080, Vradi0161s00300, Vradi08g10500, Vradi07g24560, Vradi04g08740, Vradi05g08640, Vradi0320s00030,
Vradi10g09120, Vradi02g05710, Vradi0043s00660, Vradi08g12050, Vradi08g03980, Vradi0070s00450, Vradi07g15140, Vradi01g02800, Vradi11g07470, Vradi0227s00030, Vradi04g00500, Vradi03g08750, Vradi08g01340, Vradi10g11210, Vradi04g06150, Vradi05g16490, Vradi07g14020, Vradi05g20480, Vradi07g30010, Vradi01g03160, Vradi0234s00370, Vradi07g25120, Vradi03g03070, Vradi02g08660, Vradi02g10780,
Vradi11g08850, Vradi02g00980, Vradi11g01200, Vradi11g01590, Vradi01g11780, Vradi11g10770, Vradi11g10220, Vradi11g00590, Vradi05g08930, Vradi01g03720, Vradi08g07210, Vradi05g08140, Vradi0007s01710, Vradi08g06470, Vradi0179s00140, Vradi01g10840, Vradi01g05400, Vradi0160s00330, Vradi08g21280, Vradi07g29890, Vradi02g04520, Vradi04g09850, Vradi06g13440, Vradi03g00490, Vradi06g14870,
Vradi11g05590, Vradi11g10320, Vradi05g08500, Vradi09g02810, Vradi05g02760, Vradi08g09130, Vradi05g19460, Vradi06g16040, Vradi10g12010, Vradi10g07790, Vradi04g00060, Vradi07g03150, Vradi06g15380, Vradi05g00780, Vradi05g11650, Vradi11g11220, Vradi07g19400, Vradi01g12120, Vradi0111s00330, Vradi0415s00030, Vradi07g27240, Vradi0264s00230, Vradi0320s00080, Vradi07g19310, Vradi08g19390,
Vradi06g01120, Vradi06g00210, Vradi03g05700, Vradi08g16110, Vradi09g03580, Vradi02g07530, Vradi0158s00290, Vradi01g05960, Vradi0134s00220, Vradi04g11250, Vradi0347s00060, Vradi08g20800, Vradi01g08400, Vradi07g09810, Vradi09g02540, Vradi11g03110, Vradi0228s00200, Vradi09g00550, Vradi07g30490, Vradi01g08660, Vradi06g10200, Vradi0007s01390, Vradi06g03210, Vradi10g04150, Vradi03g08880,
Vradi06g02300, Vradi04g07570, Vradi0108s00150, Vradi05g11400, Vradi01g09110, Vradi09g01280, Vradi11g06520, Vradi08g14200, Vradi05g14160, Vradi06g02950, Vradi11g08720, Vradi07g03680, Vradi0234s00320, Vradi07g08770, Vradi01g05830, Vradi01g03680, Vradi05g22450, Vradi08g20950, Vradi01g11930, Vradi11g04080, Vradi10g00020, Vradi04g10620, Vradi05g10390, Vradi04g07770, Vradi02g00450,
Vradi0073s00410, Vradi0043s00760, Vradi02g08620, Vradi04g06330, Vradi07g30040, Vradi06g00920, Vradi0073s00370, Vradi03g03460, Vradi02g04950, Vradi08g16200, Vradi11g10730, Vradi0239s00010, Vradi11g11570, Vradi01g07750, Vradi08g05280, Vradi0048s00800, Vradi07g07830, Vradi07g12640, Vradi02g02190, Vradi0169s00260, Vradi10g08630, Vradi05g10270, Vradi01g12370, Vradi0246s00230, Vradi07g05190,
Vradi07g05480, Vradi06g16790, Vradi08g07900, Vradi0221s00060, Vradi07g11200, Vradi05g22170, Vradi02g01920, Vradi10g05930, Vradi06g04510, Vradi05g10400, Vradi10g13270, Vradi08g16150, Vradi0307s00010, Vradi08g18650, Vradi0321s00090, Vradi03g01940, Vradi08g18480, Vradi10g06940, Vradi04g10640, Vradi06g02550, Vradi02g07790, Vradi08g07550, Vradi04g05250, Vradi09g04890, Vradi01g00710,
Vradi07g15640, Vradi07g30000, Vradi07g06140, Vradi01g12340, Vradi08g12730, Vradi11g08050, Vradi08g22350, Vradi06g16900, Vradi11g03520, Vradi07g17380, Vradi08g17310, Vradi02g09910, Vradi04g03840, Vradi0086s00190, Vradi07g08710, Vradi04g10750, Vradi02g02330, Vradi06g00700, Vradi01g03350, Vradi0129s00060, Vradi11g13030, Vradi0198s00230, Vradi05g04720, Vradi0374s00060, Vradi04g07820,
Vradi04g04910, Vradi10g09090, Vradi06g14450, Vradi0184s00300, Vradi05g19850, Vradi10g03140, Vradi03g02800, Vradi10g12300, Vradi01g04440, Vradi02g07090, Vradi06g12290, Vradi07g30050, Vradi06g11830, Vradi01g02690, Vradi09g06950

Targets with a motif in a conserved element (738):
Vradi0007s00030 Vradi0007s00550 Vradi0007s00870 Vradi0007s00890 Vradi0007s01000 Vradi0007s01080 Vradi0007s01120 Vradi0007s01490 Vradi0007s01870 Vradi0007s02090 Vradi0007s02230 Vradi0007s02550 Vradi0023s00320 Vradi0023s00360 Vradi0023s00660 Vradi0023s00720 Vradi0043s00150 Vradi0043s00590 Vradi0043s00620 Vradi0048s00570 Vradi0048s00690 Vradi0048s00720 Vradi0051s00130 Vradi0051s00190 Vradi0070s00270
Vradi0083s00410 Vradi0083s00720 Vradi0083s00740 Vradi0083s00780 Vradi0083s00830 Vradi0083s01010 Vradi0083s01200 Vradi0086s00030 Vradi0086s00100 Vradi0086s00210 Vradi0086s00350 Vradi0086s00440 Vradi0095s00190 Vradi0100s00250 Vradi0108s00120 Vradi0111s00070 Vradi0129s00090 Vradi0129s00190 Vradi0134s00140 Vradi0134s00350 Vradi0134s00480 Vradi0137s00060 Vradi0137s00200 Vradi0146s00070 Vradi0146s00140
Vradi0149s00080 Vradi0149s00110 Vradi0149s00230 Vradi0153s00250 Vradi0153s00350 Vradi0153s00540 Vradi0154s00140 Vradi0154s00210 Vradi0154s00400 Vradi0158s00140 Vradi0158s00310 Vradi0160s00170 Vradi0160s00270 Vradi0161s00160 Vradi0161s00270 Vradi0161s00590 Vradi0169s00280 Vradi0170s00050 Vradi0171s00230 Vradi0179s00350 Vradi0180s00040 Vradi0183s00310 Vradi0184s00130 Vradi0184s00140 Vradi0194s00040
Vradi0194s00080 Vradi0194s00110 Vradi0194s00130 Vradi0194s00280 Vradi0194s00310 Vradi0194s00340 Vradi0198s00060 Vradi01g00100 Vradi01g00450 Vradi01g00640 Vradi01g01180 Vradi01g01560 Vradi01g01650 Vradi01g01900 Vradi01g02250 Vradi01g02260 Vradi01g02370 Vradi01g02670 Vradi01g02820 Vradi01g02830 Vradi01g02870 Vradi01g02960 Vradi01g03230 Vradi01g03310 Vradi01g03440
Vradi01g03570 Vradi01g04070 Vradi01g04230 Vradi01g04840 Vradi01g05430 Vradi01g05450 Vradi01g05510 Vradi01g05640 Vradi01g05930 Vradi01g06400 Vradi01g06540 Vradi01g06550 Vradi01g06970 Vradi01g07230 Vradi01g07580 Vradi01g07940 Vradi01g08330 Vradi01g08430 Vradi01g08440 Vradi01g08730 Vradi01g09460 Vradi01g09600 Vradi01g10050 Vradi01g10380 Vradi01g10530
Vradi01g10590 Vradi01g10720 Vradi01g11020 Vradi01g11030 Vradi01g11830 Vradi01g12230 Vradi01g12690 Vradi01g13070 Vradi01g14050 Vradi01g14100 Vradi01g14110 Vradi0209s00150 Vradi0215s00060 Vradi0216s00050 Vradi0222s00020 Vradi0223s00210 Vradi0223s00300 Vradi0228s00070 Vradi0228s00120 Vradi0234s00060 Vradi0235s00090 Vradi0236s00020 Vradi0246s00010 Vradi0246s00190 Vradi0246s00400
Vradi0247s00050 Vradi0270s00060 Vradi0282s00080 Vradi0288s00010 Vradi0292s00150 Vradi0294s00020 Vradi02g00080 Vradi02g00100 Vradi02g00120 Vradi02g00870 Vradi02g01100 Vradi02g01570 Vradi02g01630 Vradi02g01670 Vradi02g01690 Vradi02g01790 Vradi02g01860 Vradi02g02090 Vradi02g02110 Vradi02g02210 Vradi02g02280 Vradi02g02490 Vradi02g02580 Vradi02g02770 Vradi02g02790
Vradi02g02970 Vradi02g03210 Vradi02g03680 Vradi02g03690 Vradi02g05060 Vradi02g06550 Vradi02g06880 Vradi02g06890 Vradi02g06990 Vradi02g07260 Vradi02g07420 Vradi02g07510 Vradi02g07580 Vradi02g07600 Vradi02g08710 Vradi02g08730 Vradi02g08930 Vradi02g09250 Vradi02g09520 Vradi02g09630 Vradi02g09810 Vradi02g10280 Vradi02g10680 Vradi02g10710 Vradi02g11380
Vradi02g11860 Vradi02g11870 Vradi02g11970 Vradi02g12320 Vradi02g12380 Vradi02g12540 Vradi02g12650 Vradi02g12670 Vradi02g12700 Vradi02g13040 Vradi02g13080 Vradi02g13250 Vradi02g13720 Vradi02g14140 Vradi02g14200 Vradi02g14300 Vradi0301s00010 Vradi0303s00120 Vradi0304s00090 Vradi0320s00090 Vradi0330s00050 Vradi0335s00050 Vradi0349s00090 Vradi0349s00140 Vradi0361s00070
Vradi0363s00020 Vradi0368s00060 Vradi0373s00040 Vradi0377s00020 Vradi0393s00060 Vradi0393s00070 Vradi0399s00030 Vradi03g00040 Vradi03g00690 Vradi03g00950 Vradi03g01110 Vradi03g01430 Vradi03g02200 Vradi03g02660 Vradi03g03100 Vradi03g03550 Vradi03g03560 Vradi03g04200 Vradi03g04500 Vradi03g04760 Vradi03g04770 Vradi03g05220 Vradi03g05910 Vradi03g06210 Vradi03g06270
Vradi03g06460 Vradi03g06590 Vradi03g06730 Vradi03g07140 Vradi03g07270 Vradi03g07380 Vradi03g07590 Vradi03g07750 Vradi03g07880 Vradi03g08000 Vradi03g08380 Vradi03g08680 Vradi03g08810 Vradi03g09200 Vradi03g09390 Vradi03g09550 Vradi03g10190 Vradi0401s00010 Vradi0405s00040 Vradi0406s00020 Vradi0410s00030 Vradi0417s00040 Vradi0438s00050 Vradi0445s00010 Vradi0445s00020
Vradi0473s00030 Vradi0473s00050 Vradi04g00430 Vradi04g00790 Vradi04g01240 Vradi04g01930 Vradi04g01960 Vradi04g02170 Vradi04g02210 Vradi04g02240 Vradi04g02280 Vradi04g02980 Vradi04g04160 Vradi04g04470 Vradi04g04480 Vradi04g04500 Vradi04g04660 Vradi04g04730 Vradi04g05140 Vradi04g05570 Vradi04g05950 Vradi04g06190 Vradi04g06410 Vradi04g06460 Vradi04g07060
Vradi04g07100 Vradi04g07160 Vradi04g07180 Vradi04g07690 Vradi04g08090 Vradi04g08110 Vradi04g08260 Vradi04g09710 Vradi04g10140 Vradi04g11280 Vradi04g11370 Vradi0522s00020 Vradi0535s00010 Vradi05g00110 Vradi05g00370 Vradi05g00380 Vradi05g00540 Vradi05g00880 Vradi05g00890 Vradi05g00990 Vradi05g01290 Vradi05g01300 Vradi05g01350 Vradi05g01490 Vradi05g02040
Vradi05g02400 Vradi05g02450 Vradi05g02600 Vradi05g03090 Vradi05g03210 Vradi05g03450 Vradi05g03460 Vradi05g03510 Vradi05g04160 Vradi05g04780 Vradi05g04820 Vradi05g05180 Vradi05g05530 Vradi05g05910 Vradi05g06200 Vradi05g06320 Vradi05g06450 Vradi05g06640 Vradi05g06740 Vradi05g07010 Vradi05g07040 Vradi05g07480 Vradi05g07670 Vradi05g07750 Vradi05g08310
Vradi05g08380 Vradi05g08450 Vradi05g08740 Vradi05g09550 Vradi05g09880 Vradi05g10690 Vradi05g10720 Vradi05g11120 Vradi05g11140 Vradi05g11310 Vradi05g11540 Vradi05g12120 Vradi05g12330 Vradi05g12510 Vradi05g12650 Vradi05g12970 Vradi05g12980 Vradi05g13270 Vradi05g13530 Vradi05g13620 Vradi05g13680 Vradi05g13790 Vradi05g13820 Vradi05g14010 Vradi05g14090
Vradi05g14350 Vradi05g14360 Vradi05g14380 Vradi05g15850 Vradi05g15860 Vradi05g16050 Vradi05g16130 Vradi05g16280 Vradi05g16650 Vradi05g16660 Vradi05g16680 Vradi05g16720 Vradi05g16760 Vradi05g16830 Vradi05g16850 Vradi05g17330 Vradi05g17470 Vradi05g17500 Vradi05g17670 Vradi05g18000 Vradi05g18090 Vradi05g18420 Vradi05g18450 Vradi05g18490 Vradi05g18530
Vradi05g19030 Vradi05g19540 Vradi05g20490 Vradi05g20530 Vradi05g20540 Vradi05g20590 Vradi05g20640 Vradi05g21500 Vradi05g22000 Vradi05g22010 Vradi05g22020 Vradi05g22260 Vradi05g23110 Vradi05g23150 Vradi0604s00010 Vradi06g00040 Vradi06g00070 Vradi06g00080 Vradi06g00180 Vradi06g00190 Vradi06g00340 Vradi06g01050 Vradi06g01360 Vradi06g01540 Vradi06g03180
Vradi06g03720 Vradi06g04270 Vradi06g04480 Vradi06g04880 Vradi06g05220 Vradi06g05260 Vradi06g05270 Vradi06g05290 Vradi06g05300 Vradi06g05860 Vradi06g07290 Vradi06g07860 Vradi06g08680 Vradi06g08770 Vradi06g09750 Vradi06g11060 Vradi06g11130 Vradi06g11280 Vradi06g11960 Vradi06g13180 Vradi06g13410 Vradi06g13800 Vradi06g13910 Vradi06g14070 Vradi06g14660
Vradi06g14670 Vradi06g14890 Vradi06g14900 Vradi06g15150 Vradi06g15280 Vradi06g16870 Vradi07g00380 Vradi07g00430 Vradi07g00530 Vradi07g00680 Vradi07g01060 Vradi07g01380 Vradi07g01520 Vradi07g01690 Vradi07g02770 Vradi07g03040 Vradi07g03200 Vradi07g04090 Vradi07g05040 Vradi07g05240 Vradi07g07410 Vradi07g07880 Vradi07g08300 Vradi07g09750 Vradi07g09790
Vradi07g10250 Vradi07g10420 Vradi07g10500 Vradi07g11410 Vradi07g11960 Vradi07g12840 Vradi07g12870 Vradi07g12920 Vradi07g13020 Vradi07g13170 Vradi07g13500 Vradi07g13540 Vradi07g13740 Vradi07g14180 Vradi07g14300 Vradi07g15260 Vradi07g15820 Vradi07g16210 Vradi07g16930 Vradi07g16960 Vradi07g17060 Vradi07g17250 Vradi07g17480 Vradi07g17800 Vradi07g18250
Vradi07g18390 Vradi07g18560 Vradi07g18830 Vradi07g19010 Vradi07g19030 Vradi07g19490 Vradi07g19980 Vradi07g20020 Vradi07g20230 Vradi07g21280 Vradi07g21450 Vradi07g21590 Vradi07g22030 Vradi07g22160 Vradi07g22900 Vradi07g23640 Vradi07g24000 Vradi07g24400 Vradi07g24970 Vradi07g25160 Vradi07g25480 Vradi07g26140 Vradi07g26500 Vradi07g26580 Vradi07g26850
Vradi07g27660 Vradi07g27700 Vradi07g28000 Vradi07g28220 Vradi07g28420 Vradi07g28540 Vradi07g28560 Vradi07g28570 Vradi07g28590 Vradi07g28690 Vradi07g28910 Vradi07g28920 Vradi07g29060 Vradi07g29410 Vradi07g29940 Vradi07g31210 Vradi07g31420 Vradi08g00380 Vradi08g00420 Vradi08g01020 Vradi08g01260 Vradi08g01440 Vradi08g01630 Vradi08g01910 Vradi08g01990
Vradi08g02140 Vradi08g02550 Vradi08g02760 Vradi08g03180 Vradi08g03230 Vradi08g03720 Vradi08g03780 Vradi08g03800 Vradi08g05140 Vradi08g07600 Vradi08g08020 Vradi08g08260 Vradi08g08860 Vradi08g09710 Vradi08g10250 Vradi08g10260 Vradi08g10700 Vradi08g10960 Vradi08g11030 Vradi08g11360 Vradi08g11580 Vradi08g12010 Vradi08g12020 Vradi08g12080 Vradi08g12420
Vradi08g12630 Vradi08g12840 Vradi08g13330 Vradi08g13750 Vradi08g14610 Vradi08g14780 Vradi08g15890 Vradi08g16060 Vradi08g16230 Vradi08g16240 Vradi08g16500 Vradi08g16770 Vradi08g17120 Vradi08g17150 Vradi08g17640 Vradi08g18010 Vradi08g18140 Vradi08g18170 Vradi08g18180 Vradi08g18810 Vradi08g19020 Vradi08g19540 Vradi08g20690 Vradi08g20780 Vradi08g20960
Vradi08g21260 Vradi08g21410 Vradi08g21890 Vradi08g21930 Vradi08g22060 Vradi08g22100 Vradi08g22130 Vradi08g22160 Vradi08g22290 Vradi08g22370 Vradi08g22800 Vradi08g23240 Vradi08g23350 Vradi09g00160 Vradi09g00350 Vradi09g00440 Vradi09g00620 Vradi09g00690 Vradi09g00950 Vradi09g01050 Vradi09g01690 Vradi09g01830 Vradi09g02500 Vradi09g02580 Vradi09g03540
Vradi09g03620 Vradi09g04350 Vradi09g05080 Vradi09g05510 Vradi09g06200 Vradi09g06290 Vradi09g06370 Vradi09g07000 Vradi09g07290 Vradi09g07750 Vradi09g09450 Vradi10g00080 Vradi10g00900 Vradi10g01090 Vradi10g01250 Vradi10g01400 Vradi10g01760 Vradi10g02290 Vradi10g02710 Vradi10g03370 Vradi10g03400 Vradi10g03670 Vradi10g03690 Vradi10g04340 Vradi10g04640
Vradi10g04840 Vradi10g04980 Vradi10g05410 Vradi10g05470 Vradi10g05550 Vradi10g05610 Vradi10g05620 Vradi10g06090 Vradi10g06130 Vradi10g06220 Vradi10g06720 Vradi10g07240 Vradi10g07980 Vradi10g08410 Vradi10g09110 Vradi10g09300 Vradi10g09360 Vradi10g09370 Vradi10g09500 Vradi10g09770 Vradi10g09890 Vradi10g09920 Vradi10g10120 Vradi10g10650 Vradi10g10830
Vradi10g10890 Vradi10g11050 Vradi10g11370 Vradi10g12000 Vradi10g12820 Vradi10g13060 Vradi11g00830 Vradi11g01060 Vradi11g01090 Vradi11g01110 Vradi11g01580 Vradi11g02470 Vradi11g02610 Vradi11g02630 Vradi11g02740 Vradi11g02840 Vradi11g02930 Vradi11g02950 Vradi11g03090 Vradi11g03480 Vradi11g03550 Vradi11g03610 Vradi11g03670 Vradi11g03700 Vradi11g03720
Vradi11g03810 Vradi11g03950 Vradi11g04060 Vradi11g04590 Vradi11g04690 Vradi11g04990 Vradi11g05070 Vradi11g05130 Vradi11g05550 Vradi11g05560 Vradi11g05800 Vradi11g05850 Vradi11g06230 Vradi11g06270 Vradi11g06490 Vradi11g07000 Vradi11g07010 Vradi11g07100 Vradi11g07130 Vradi11g07520 Vradi11g07560 Vradi11g07670 Vradi11g07890 Vradi11g08040 Vradi11g08400
Vradi11g08900 Vradi11g09010 Vradi11g09080 Vradi11g09130 Vradi11g09890 Vradi11g09930 Vradi11g10270 Vradi11g11010 Vradi11g11910 Vradi11g12050 Vradi11g12770 Vradi11g12970 Vradi11g13210

Regulon: Vradi0335s00040 targets
